# Ubiquinone and other terpenoid-quinone biosynthesis - Staphylococcus casei
KEGG pathway scaq00130
Organism: Staphylococcus casei (Prokaryotes > Bacteria > Bacilli > Staphylococcus)
The steps and any description are KEGG's general ones. This genome's genes are matched to them by orthology.
Class: Metabolism > Metabolism of cofactors and vitamins

Ubiquinone (UQ), also called coenzyme Q, and plastoquinone (PQ) are electron carriers in oxidative phosphorylation and photosynthesis, respectively. The quinoid nucleus of ubiquinone is derived from the shikimate pathway; 4-hydroxybenzoate is directly formed from chorismate in bacteria, while it can be formed from either chorismate or tyrosine in yeast. The following biosynthesis of terpenoid moiety involves reactions of prenylation, decarboxylation, and three hydroxylations alternating with three methylations. The order of these reactions are somewhat different between bacteria and yeast. Phylloquinone (vitamin K1), menaquinone (vitamin K2), and tocopherol (vitamin E) are fat-soluble vitamins. Phylloquinone is a compound present in all photosynthetic plants serving as a cofactor for photosystem I-mediated electron transport. Menaquinone is an obligatory component of the electron-transfer pathway in bacteria.

## Menaquinone biosynthesis, chorismate (+ polyprenyl-PP) => menaquinol (module M00116, complete in this genome)
1. Chorismate <=> Isochorismate (R01717, EC 5.4.4.2). Catalysed by menaquinone-specific isochorismate synthase: QMO72_09415.
2. Isochorismate => 2-Succinyl-5-enolpyruvyl-6-hydroxy-3-cyclohexene-1-carboxylate. Isochorismate + 2-Oxoglutarate <=> 2-Succinyl-5-enolpyruvyl-6-hydroxy-3-cyclohexene-1-carboxylate + CO2 (R08165, EC 2.2.1.9). Catalysed by 2-succinyl-5-enolpyruvyl-6-hydroxy-3-cyclohexene-1-carboxylate synthase: menD (QMO72_09410).
3. 2-Succinyl-5-enolpyruvyl-6-hydroxy-3-cyclohexene-1-carboxylate => (1R,6R)-6-Hydroxy-2-succinylcyclohexa-2,4-diene-1-carboxylate. 2-Succinyl-5-enolpyruvyl-6-hydroxy-3-cyclohexene-1-carboxylate <=> (1R,6R)-6-Hydroxy-2-succinylcyclohexa-2,4-diene-1-carboxylate + Pyruvate (R08166, EC 4.2.99.20). Catalysed by 2-succinyl-6-hydroxy-2,4-cyclohexadiene-1-carboxylate synthase: menH (QMO72_09405).
4. (1R,6R)-6-Hydroxy-2-succinylcyclohexa-2,4-diene-1-carboxylate => 2-Succinylbenzoate. 2-Succinylbenzoate + H2O <=> (1R,6R)-6-Hydroxy-2-succinylcyclohexa-2,4-diene-1-carboxylate (R04031, EC 4.2.1.113). Catalysed by o-succinylbenzoate synthase: menC (QMO72_05310).
5. 2-Succinylbenzoate => 2-Succinylbenzoyl-CoA. ATP + 2-Succinylbenzoate + CoA <=> AMP + Diphosphate + 2-Succinylbenzoyl-CoA (R04030, EC 6.2.1.26). Catalysed by o-succinylbenzoate---CoA ligase: menE (QMO72_05305).
6. 2-Succinylbenzoyl-CoA <=> 1,4-Dihydroxy-2-naphthoyl-CoA. 2-Succinylbenzoyl-CoA <=> 1,4-Dihydroxy-2-naphthoyl-CoA + H2O (R07263, EC 4.1.3.36). Catalysed by naphthoate synthase: menB (QMO72_09400).
7. 1,4-Dihydroxy-2-naphthoyl-CoA => 1,4-Dihydroxy-2-naphthoate. 1,4-Dihydroxy-2-naphthoyl-CoA + H2O <=> 1,4-Dihydroxy-2-naphthoate + CoA (R07262, EC 3.1.2.28). Catalysed by 1,4-dihydroxy-2-naphthoyl-CoA hydrolase: QMO72_09840.
8. 1,4-Dihydroxy-2-naphthoate + all-trans-Polyprenyl diphosphate => Demethylmenaquinol. all-trans-Polyprenyl diphosphate + 1,4-Dihydroxy-2-naphthoate <=> Demethylmenaquinol + Diphosphate + CO2 (R10757, EC 2.5.1.74). Catalysed by 1,4-dihydroxy-2-naphthoate polyprenyltransferase: QMO72_09420.
9. Demethylmenaquinol => Menaquinol. Demethylmenaquinol + S-Adenosyl-L-methionine <=> Menaquinol + S-Adenosyl-L-homocysteine (R09736, EC 2.1.1.163). Catalysed by demethylmenaquinone methyltransferase / 2-methoxy-6-polyprenyl-1,4-benzoquinol methylase: QMO72_07175.

## Further reactions
  2-Methoxy-6-all-trans-polyprenyl-1,4-benzoquinol => 5-Methoxy-2-methyl-3-(all-trans-polyprenyl)benzene-1,4-diol. S-Adenosyl-L-methionine + 2-Methoxy-6-all-trans-polyprenyl-1,4-benzoquinol <=> S-Adenosyl-L-homocysteine + 5-Methoxy-2-methyl-3-(all-trans-polyprenyl)benzene-1,4-diol (R09737, EC 2.1.1.201). Catalysed by demethylmenaquinone methyltransferase / 2-methoxy-6-polyprenyl-1,4-benzoquinol methylase: QMO72_07175.
  4-Hydroxy-3-polyprenylbenzoate => 2-Polyprenylphenol. 2-Polyprenylphenol + CO2 <=> 4-Hydroxy-3-polyprenylbenzoate (R04985, EC 4.1.1.98). Catalysed by flavin prenyltransferase: QMO72_01260.
  2-Polyprenyl-6-methoxy-1,4-benzoquinone + S-Adenosyl-L-methionine <=> 2-Polyprenyl-3-methyl-6-methoxy-1,4-benzoquinone + S-Adenosyl-L-homocysteine (R08774). Catalysed by demethylmenaquinone methyltransferase / 2-methoxy-6-polyprenyl-1,4-benzoquinol methylase: QMO72_07175.

## Modules complete in this genome
  Menaquinone biosynthesis, chorismate (+ polyprenyl-PP) => menaquinol (M00116)
